A KEGG organism pathway
Organism: Dichomitus squalens (Eukaryotes > Fungi > Basidiomycetes > Agaricomycetes)
Genes are placed on KEGG's reference pathway by orthology. The organism may not use every step.

[Reaction sequence 1 (genes listed for only part of it)]
(1) Acetyl-[acyl-carrier protein] + Malonyl-[acyl-carrier protein] => Acetoacetyl-[acp]. Acetyl-[acyl-carrier protein] + Malonyl-[acyl-carrier protein] <=> Acetoacetyl-[acp] + CO2 + Acyl-carrier protein (R04355, EC 2.3.1.86). Catalysed by fatty acid synthase subunit alpha, fungi type: DICSQDRAFT_80488.
(2) Acetoacetyl-[acp] <=> (3R)-3-Hydroxybutanoyl-[acyl-carrier protein]. (3R)-3-Hydroxybutanoyl-[acyl-carrier protein] + NADP+ <=> Acetoacetyl-[acp] + NADPH + H+ (R04533, EC 1.1.1.100, 2.3.1.86). Catalysed by 3-oxoacyl-[acyl-carrier protein] reductase: DICSQDRAFT_90761, DICSQDRAFT_157069, DICSQDRAFT_67921, DICSQDRAFT_175061; fatty acid synthase subunit alpha, fungi type: DICSQDRAFT_80488.
(3) (3R)-3-Hydroxybutanoyl-[acyl-carrier protein] <=> But-2-enoyl-[acyl-carrier protein]. Reaction R04428. No gene is listed for this step.
(4) But-2-enoyl-[acyl-carrier protein] <=> Butyryl-[acp]. Butyryl-[acp] + NADP+ <=> But-2-enoyl-[acyl-carrier protein] + NADPH + H+ (R04430, EC 1.3.1.-). Catalysed by mitochondrial enoyl-[acyl-carrier protein] reductase / trans-2-enoyl-CoA reductase: DICSQDRAFT_53580.
(5) Butyryl-[acp] + Malonyl-[acyl-carrier protein] => 3-Oxohexanoyl-[acp]. Butyryl-[acp] + Malonyl-[acyl-carrier protein] <=> 3-Oxohexanoyl-[acp] + CO2 + Acyl-carrier protein (R04952, EC 2.3.1.86). Catalysed by fatty acid synthase subunit alpha, fungi type: DICSQDRAFT_80488.
(6) 3-Oxohexanoyl-[acp] <=> (3R)-3-Hydroxyhexanoyl-[acyl-carrier protein]. (3R)-3-Hydroxyhexanoyl-[acyl-carrier protein] + NADP+ <=> 3-Oxohexanoyl-[acp] + NADPH + H+ (R04953, EC 1.1.1.100, 2.3.1.86). Catalysed by 3-oxoacyl-[acyl-carrier protein] reductase: DICSQDRAFT_90761, DICSQDRAFT_157069, DICSQDRAFT_67921, DICSQDRAFT_175061; fatty acid synthase subunit alpha, fungi type: DICSQDRAFT_80488.
(7) (3R)-3-Hydroxyhexanoyl-[acyl-carrier protein] <=> trans-Hex-2-enoyl-[acp]. Reaction R04954. No gene is listed for this step.
(8) trans-Hex-2-enoyl-[acp] <=> Hexanoyl-[acp]. Hexanoyl-[acp] + NADP+ <=> trans-Hex-2-enoyl-[acp] + NADPH + H+ (R04956, EC 1.3.1.-). Catalysed by mitochondrial enoyl-[acyl-carrier protein] reductase / trans-2-enoyl-CoA reductase: DICSQDRAFT_53580.
(9) Hexanoyl-[acp] + Malonyl-[acyl-carrier protein] => 3-Oxooctanoyl-[acp]. Hexanoyl-[acp] + Malonyl-[acyl-carrier protein] <=> 3-Oxooctanoyl-[acp] + CO2 + Acyl-carrier protein (R04957, EC 2.3.1.86). Catalysed by fatty acid synthase subunit alpha, fungi type: DICSQDRAFT_80488.
(10) 3-Oxooctanoyl-[acp] <=> (3R)-3-Hydroxyoctanoyl-[acyl-carrier protein]. (3R)-3-Hydroxyoctanoyl-[acyl-carrier protein] + NADP+ <=> 3-Oxooctanoyl-[acp] + NADPH + H+ (R04536, EC 1.1.1.100, 2.3.1.86). Catalysed by 3-oxoacyl-[acyl-carrier protein] reductase: DICSQDRAFT_90761, DICSQDRAFT_157069, DICSQDRAFT_67921, DICSQDRAFT_175061; fatty acid synthase subunit alpha, fungi type: DICSQDRAFT_80488.
(11) (3R)-3-Hydroxyoctanoyl-[acyl-carrier protein] <=> trans-Oct-2-enoyl-[acp]. Reaction R04537. No gene is listed for this step.
(12) trans-Oct-2-enoyl-[acp] <=> Octanoyl-[acp]. Octanoyl-[acp] + NADP+ <=> trans-Oct-2-enoyl-[acp] + NADPH + H+ (R04959, EC 1.3.1.-). Catalysed by mitochondrial enoyl-[acyl-carrier protein] reductase / trans-2-enoyl-CoA reductase: DICSQDRAFT_53580.
(13) Octanoyl-[acp] + Malonyl-[acyl-carrier protein] => 3-Oxodecanoyl-[acp]. Octanoyl-[acp] + Malonyl-[acyl-carrier protein] <=> 3-Oxodecanoyl-[acp] + CO2 + Acyl-carrier protein (R04960, EC 2.3.1.86). Catalysed by fatty acid synthase subunit alpha, fungi type: DICSQDRAFT_80488.
(14) 3-Oxodecanoyl-[acp] <=> (3R)-3-Hydroxydecanoyl-[acyl-carrier protein]. (3R)-3-Hydroxydecanoyl-[acyl-carrier protein] + NADP+ <=> 3-Oxodecanoyl-[acp] + NADPH (R04534, EC 1.1.1.100, 2.3.1.86). Catalysed by 3-oxoacyl-[acyl-carrier protein] reductase: DICSQDRAFT_90761, DICSQDRAFT_157069, DICSQDRAFT_67921, DICSQDRAFT_175061; fatty acid synthase subunit alpha, fungi type: DICSQDRAFT_80488.
(15) (3R)-3-Hydroxydecanoyl-[acyl-carrier protein] <=> trans-Dec-2-enoyl-[acp]. Reaction R04535. No gene is listed for this step.
(16) trans-Dec-2-enoyl-[acp] <=> Decanoyl-[acp]. Decanoyl-[acp] + NADP+ <=> trans-Dec-2-enoyl-[acp] + NADPH + H+ (R04962, EC 1.3.1.-). Catalysed by mitochondrial enoyl-[acyl-carrier protein] reductase / trans-2-enoyl-CoA reductase: DICSQDRAFT_53580.
(17) Decanoyl-[acp] + Malonyl-[acyl-carrier protein] => 3-Oxododecanoyl-[acp]. Decanoyl-[acp] + Malonyl-[acyl-carrier protein] <=> 3-Oxododecanoyl-[acp] + CO2 + Acyl-carrier protein (R04963, EC 2.3.1.86). Catalysed by fatty acid synthase subunit alpha, fungi type: DICSQDRAFT_80488.
(18) 3-Oxododecanoyl-[acp] <=> (3R)-3-Hydroxydodecanoyl-[acyl-carrier protein]. (3R)-3-Hydroxydodecanoyl-[acyl-carrier protein] + NADP+ <=> 3-Oxododecanoyl-[acp] + NADPH + H+ (R04964, EC 1.1.1.100, 2.3.1.86). Catalysed by 3-oxoacyl-[acyl-carrier protein] reductase: DICSQDRAFT_90761, DICSQDRAFT_157069, DICSQDRAFT_67921, DICSQDRAFT_175061; fatty acid synthase subunit alpha, fungi type: DICSQDRAFT_80488.
(19) (3R)-3-Hydroxydodecanoyl-[acyl-carrier protein] <=> trans-Dodec-2-enoyl-[acp]. Reaction R04965. No gene is listed for this step.
(20) trans-Dodec-2-enoyl-[acp] <=> Dodecanoyl-[acyl-carrier protein]. Dodecanoyl-[acyl-carrier protein] + NADP+ <=> trans-Dodec-2-enoyl-[acp] + NADPH + H+ (R04725, EC 1.3.1.-). Catalysed by mitochondrial enoyl-[acyl-carrier protein] reductase / trans-2-enoyl-CoA reductase: DICSQDRAFT_53580.
(21) Dodecanoyl-[acyl-carrier protein] + Malonyl-[acyl-carrier protein] => 3-Oxotetradecanoyl-[acp]. Dodecanoyl-[acyl-carrier protein] + Malonyl-[acyl-carrier protein] <=> 3-Oxotetradecanoyl-[acp] + CO2 + Acyl-carrier protein (R04726, EC 2.3.1.86). Catalysed by fatty acid synthase subunit alpha, fungi type: DICSQDRAFT_80488.
(22) 3-Oxotetradecanoyl-[acp] <=> (3R)-3-Hydroxytetradecanoyl-[acyl-carrier protein]. (3R)-3-Hydroxytetradecanoyl-[acyl-carrier protein] + NADP+ <=> 3-Oxotetradecanoyl-[acp] + NADPH + H+ (R04566, EC 1.1.1.100, 2.3.1.86). Catalysed by 3-oxoacyl-[acyl-carrier protein] reductase: DICSQDRAFT_90761, DICSQDRAFT_157069, DICSQDRAFT_67921, DICSQDRAFT_175061; fatty acid synthase subunit alpha, fungi type: DICSQDRAFT_80488.
(23) (3R)-3-Hydroxytetradecanoyl-[acyl-carrier protein] <=> trans-Tetradec-2-enoyl-[acp]. Reaction R04568. No gene is listed for this step.
(24) trans-Tetradec-2-enoyl-[acp] <=> Tetradecanoyl-[acp]. Tetradecanoyl-[acp] + NADP+ <=> trans-Tetradec-2-enoyl-[acp] + NADPH + H+ (R04967, EC 1.3.1.-). Catalysed by mitochondrial enoyl-[acyl-carrier protein] reductase / trans-2-enoyl-CoA reductase: DICSQDRAFT_53580.
(25) Tetradecanoyl-[acp] + Malonyl-[acyl-carrier protein] => 3-Oxohexadecanoyl-[acp]. Tetradecanoyl-[acp] + Malonyl-[acyl-carrier protein] <=> 3-Oxohexadecanoyl-[acp] + CO2 + Acyl-carrier protein (R04968, EC 2.3.1.86). Catalysed by fatty acid synthase subunit alpha, fungi type: DICSQDRAFT_80488.
(26) 3-Oxohexadecanoyl-[acp] <=> (3R)-3-Hydroxypalmitoyl-[acyl-carrier protein]. (3R)-3-Hydroxypalmitoyl-[acyl-carrier protein] + NADP+ <=> 3-Oxohexadecanoyl-[acp] + NADPH + H+ (R04543, EC 1.1.1.100, 2.3.1.86). Catalysed by 3-oxoacyl-[acyl-carrier protein] reductase: DICSQDRAFT_90761, DICSQDRAFT_157069, DICSQDRAFT_67921, DICSQDRAFT_175061; fatty acid synthase subunit alpha, fungi type: DICSQDRAFT_80488.
(27) (3R)-3-Hydroxypalmitoyl-[acyl-carrier protein] <=> trans-Hexadec-2-enoyl-[acp]. Reaction R04544. No gene is listed for this step.
(28) trans-Hexadec-2-enoyl-[acp] <=> Hexadecanoyl-[acp]. Hexadecanoyl-[acp] + NADP+ <=> trans-Hexadec-2-enoyl-[acp] + NADPH + H+ (R04970, EC 1.3.1.-). Catalysed by mitochondrial enoyl-[acyl-carrier protein] reductase / trans-2-enoyl-CoA reductase: DICSQDRAFT_53580.

[Further reactions]
  Acetyl-CoA <=> Malonyl-CoA. ATP + Acetyl-CoA + HCO3- <=> ADP + Orthophosphate + Malonyl-CoA (R00742, EC 6.4.1.2). Catalysed by acetyl-CoA carboxylase / biotin carboxylase 1: DICSQDRAFT_80920.
  Hexadecanoic acid => Palmitoyl-CoA. ATP + Hexadecanoic acid + CoA <=> AMP + Palmitoyl-CoA + Diphosphate (R01280, EC 6.2.1.3). Catalysed by long-chain-fatty-acid---CoA ligase: DICSQDRAFT_170143, DICSQDRAFT_77392, DICSQDRAFT_50258, DICSQDRAFT_183395.
  3-Oxoacyl-[acyl-carrier protein] <=> (3R)-3-Hydroxyacyl-[acyl-carrier protein]. (3R)-3-Hydroxyacyl-[acyl-carrier protein] + NADP+ <=> 3-Oxoacyl-[acyl-carrier protein] + NADPH + H+ (R02767, EC 1.1.1.100). Catalysed by 3-oxoacyl-[acyl-carrier protein] reductase: DICSQDRAFT_90761, DICSQDRAFT_157069, DICSQDRAFT_67921, DICSQDRAFT_175061.
  trans-2,3-Dehydroacyl-[acyl-carrier protein] <=> Acyl-[acyl-carrier protein]. Acyl-[acyl-carrier protein] + NADP+ <=> trans-2,3-Dehydroacyl-[acyl-carrier protein] + NADPH + H+ (R01404, EC 1.3.1.-). Catalysed by mitochondrial enoyl-[acyl-carrier protein] reductase / trans-2-enoyl-CoA reductase: DICSQDRAFT_53580.
  3-Oxostearoyl-[acp] <=> (3R)-3-Hydroxyoctadecanoyl-[acyl-carrier protein]. 3-Oxostearoyl-[acp] + NADPH + H+ <=> (3R)-3-Hydroxyoctadecanoyl-[acyl-carrier protein] + NADP+ (R07763, EC 1.1.1.100). Catalysed by 3-oxoacyl-[acyl-carrier protein] reductase: DICSQDRAFT_90761, DICSQDRAFT_157069, DICSQDRAFT_67921, DICSQDRAFT_175061.
  Long-chain fatty acid => Long-chain acyl-CoA. ATP + Long-chain fatty acid + CoA <=> AMP + Diphosphate + Long-chain acyl-CoA (R00390, EC 6.2.1.3). Catalysed by long-chain-fatty-acid---CoA ligase: DICSQDRAFT_170143, DICSQDRAFT_77392, DICSQDRAFT_50258, DICSQDRAFT_183395.
  Malonyl-CoA + Acetyl-CoA => Long-chain acyl-CoA. Acetyl-CoA + n Malonyl-CoA + 2n NADPH + 4n H+ <=> Long-chain acyl-CoA + n CoA + n CO2 + 2n NADP+ + n H2O (R05190, EC 2.3.1.86). Catalysed by fatty acid synthase subunit alpha, fungi type: DICSQDRAFT_80488.

[Other genes on the map]
  DICSQDRAFT_47452: acyl carrier protein [K03955]

This pathway is Fatty acid biosynthesis - Dichomitus squalens.
KEGG pathway dsq00061
Class: Metabolism > Lipid metabolism

[Modules complete in this genome]
  beta-Oxidation, acyl-CoA synthesis (M00086)
  Fatty acid biosynthesis, elongation (M00083)
